Pathway: Oxidative phosphorylation - Niallia circulans
KEGG pathway bcir00190
Organism: Niallia circulans (Prokaryotes > Bacteria > Bacilli > Niallia)
Derived from the reference map by orthology, which does not show that the pathway is active here.
Class: Metabolism > Energy metabolism

Reactions:
  Succinate + Quinone => Fumarate + Hydroquinone. Quinone + Succinate <=> Hydroquinone + Fumarate (R02164, EC 1.3.5.1). Catalysed by succinate dehydrogenase flavoprotein subunit: C2I06_11175; succinate dehydrogenase iron-sulfur subunit: C2I06_11170; succinate dehydrogenase cytochrome b subunit: C2I06_11180.

Other genes on the map:
  C2I06_20515: NADH dehydrogenase FAD-containing subunit [K03885; EC 1.6.5.9]
  C2I06_12605: FAD-dependent oxidoreductase [K03885; EC 1.6.5.9]
  C2I06_02305: NAD(P)/FAD-dependent oxidoreductase [K03885; EC 1.6.5.9]
  C2I06_18220: protoheme IX farnesyltransferase [K02257; EC 2.5.1.141]
  C2I06_02815: protoheme IX farnesyltransferase [K02257; EC 2.5.1.141]
  qoxD (C2I06_20735): cytochrome aa3 quinol oxidase subunit IV [K02829; EC 7.1.1.5]
  qoxC (C2I06_20730): cytochrome aa3 quinol oxidase subunit III [K02828; EC 7.1.1.5]
  qoxB (C2I06_20725): cytochrome aa3 quinol oxidase subunit I [K02827; EC 7.1.1.5]
  C2I06_20720: cytochrome aa3 quinol oxidase subunit II [K02826; EC 7.1.1.5]
  C2I06_13635: cytochrome ubiquinol oxidase subunit I [K00425; EC 7.1.1.7]
  C2I06_17170: cytochrome ubiquinol oxidase subunit I [K00425; EC 7.1.1.7]
  C2I06_13630: cytochrome D ubiquinol oxidase subunit II [K00426; EC 7.1.1.7]
  cydB (C2I06_17175): cytochrome d ubiquinol oxidase subunit II [K00426; EC 7.1.1.7]
  C2I06_16735: F0F1 ATP synthase subunit alpha [K02111; EC 7.1.2.2, 7.2.2.1]
  atpD (C2I06_16725): F0F1 ATP synthase subunit beta [K02112; EC 7.1.2.2, 7.2.2.1]
  C2I06_16730: F0F1 ATP synthase subunit gamma [K02115]
  C2I06_16740: F0F1 ATP synthase subunit delta [K02113]
  C2I06_16720: F0F1 ATP synthase subunit epsilon [K02114]
  C2I06_16755: F0F1 ATP synthase subunit A [K02108]
  atpF (C2I06_16745): ATP synthase F0 subunit B [K02109]
  C2I06_16750: F0F1 ATP synthase subunit C [K02110]
  C2I06_05685: manganese-dependent inorganic pyrophosphatase [K15986; EC 3.6.1.1]
  C2I06_13470: pyrophosphatase PpaX [K06019; EC 3.6.1.1]

Modules complete in this genome:
  Cytochrome aa3-600 menaquinol oxidase (M00416)
  F-type ATPase, prokaryotes and chloroplasts (M00157)
